Riboflavin biosynthesis in Desulfoluna butyratoxydans

Class: Cofactor biosynthesis. Proteins placed by automatic annotation (unreviewed entries).

Sub-pathway: 2-hydroxy-3-oxobutyl phosphate from D-ribulose 5-phosphate
Step 1 of 1: 3,4-dihydroxy-2-butanone-4-phosphate synthase (EC 4.1.99.12). Genes: ribB (MSL71_5830, A0A4U8YMV3)
  D-ribulose 5-phosphate = (2S)-2-hydroxy-3-oxobutyl phosphate + formate + H(+) [RHEA:18457]
Step 1 of 1: 3,4-dihydroxy-2-butanone-4-phosphate synthase (EC 4.1.99.12); GTP cyclohydrolase II (EC 3.5.4.25). Genes: ribBA (MSL71_15870, A0A4U8YKP8)
  D-ribulose 5-phosphate = (2S)-2-hydroxy-3-oxobutyl phosphate + formate + H(+) [RHEA:18457]
  GTP + 4 H2O = 2,5-diamino-6-hydroxy-4-(5-phosphoribosylamino)-pyrimidine + formate + 2 phosphate + 3 H(+) [RHEA:23704]

Sub-pathway: 5-amino-6-(D-ribitylamino)uracil from GTP
Step 2 of 4: diaminohydroxyphosphoribosylaminopyrimidine deaminase (EC 3.5.4.26); 5-amino-6-(5-phosphoribosylamino)uracil reductase (EC 1.1.1.193). Genes: MSL71_15890 (A0A4U8YJK4)
  2,5-diamino-6-hydroxy-4-(5-phosphoribosylamino)-pyrimidine + H2O + H(+) = 5-amino-6-(5-phospho-D-ribosylamino)uracil + NH4(+) [RHEA:21868]
  5-amino-6-(5-phospho-D-ribitylamino)uracil + NADP(+) = 5-amino-6-(5-phospho-D-ribosylamino)uracil + NADPH + H(+) [RHEA:17845]

Sub-pathway: riboflavin from 2-hydroxy-3-oxobutyl phosphate and 5-amino-6-(D-ribitylamino)uracil
Step 1 of 2: 6,7-dimethyl-8-ribityllumazine synthase (EC 2.5.1.78). Genes: ribH (MSL71_15860, A0A4U8YRP0)
  (2S)-2-hydroxy-3-oxobutyl phosphate + 5-amino-6-(D-ribitylamino)uracil = 6,7-dimethyl-8-(1-D-ribityl)lumazine + phosphate + 2 H2O + H(+) [RHEA:26152]
